A KEGG organism pathway
Organism: Sulfobacillus thermotolerans (Prokaryotes > Bacteria > Clostridia > Sulfobacillus)
Derived from the reference map by orthology, which does not show that the pathway is active here.

Reaction sequence 1
(1) L-Arginine => Agmatine. L-Arginine <=> Agmatine + CO2 (R00566, EC 4.1.1.19). Catalysed by arginine decarboxylase: BXT84_15585.
(2) Agmatine => Putrescine. Agmatine + H2O <=> Putrescine + Urea (R01157, EC 3.5.3.11). Catalysed by agmatinase: BXT84_15575, BXT84_15825.
(3) New starting compound: S-Adenosyl-L-methionine => S-Adenosylmethioninamine. S-Adenosyl-L-methionine + H+ <=> S-Adenosylmethioninamine + CO2 (R00178, EC 4.1.1.50). Catalysed by S-adenosylmethionine decarboxylase: BXT84_06700.
(4) S-Adenosylmethioninamine + Putrescine => Spermidine. S-Adenosylmethioninamine + Putrescine <=> 5'-Methylthioadenosine + Spermidine (R01920, EC 2.5.1.16). Catalysed by spermidine synthase: BXT84_15580, BXT84_15860.

Reaction sequence 2
(1) L-Glutamate => L-Glutamyl 5-phosphate. ATP + L-Glutamate <=> ADP + L-Glutamyl 5-phosphate (R00239, EC 2.7.2.11). Catalysed by glutamate 5-kinase: BXT84_06355.
(2) L-Glutamyl 5-phosphate => L-Glutamate 5-semialdehyde. L-Glutamate 5-semialdehyde + Orthophosphate + NADP+ <=> L-Glutamyl 5-phosphate + NADPH + H+ (R03313, EC 1.2.1.41). Catalysed by glutamate-5-semialdehyde dehydrogenase: BXT84_06360.
(3) L-Glutamate 5-semialdehyde <=> (S)-1-Pyrroline-5-carboxylate. L-Glutamate 5-semialdehyde <=> (S)-1-Pyrroline-5-carboxylate + H2O (R03314). Non-enzymatic.
(4) (S)-1-Pyrroline-5-carboxylate <=> L-Proline. L-Proline + NADP+ <=> (S)-1-Pyrroline-5-carboxylate + NADPH + H+ (R01251, EC 1.5.1.2). Catalysed by pyrroline-5-carboxylate reductase: BXT84_09150.

Reaction sequence 3
(1) L-Proline => (S)-1-Pyrroline-5-carboxylate. L-Proline + Quinone <=> (S)-1-Pyrroline-5-carboxylate + Hydroquinone (R01253, EC 1.5.5.2). Catalysed by proline dehydrogenase: BXT84_02585.
(2) (S)-1-Pyrroline-5-carboxylate <=> L-Glutamate 5-semialdehyde. L-Glutamate 5-semialdehyde <=> (S)-1-Pyrroline-5-carboxylate + H2O (R03314). Non-enzymatic.
(3) L-Glutamate 5-semialdehyde => L-Glutamate. L-Glutamate 5-semialdehyde + NADP+ + H2O <=> L-Glutamate + NADPH + H+ (R13148, EC 1.2.1.88). Catalysed by 1-pyrroline-5-carboxylate dehydrogenase: BXT84_01230.

Further reactions
- N4-Acetylaminobutanal => 4-Acetamidobutanoate. N4-Acetylaminobutanal + NAD+ + H2O <=> 4-Acetamidobutanoate + NADH + H+ (R05050, EC 1.2.1.3). Catalysed by aldehyde dehydrogenase (NAD+): BXT84_07630.
- (S)-1-Pyrroline-5-carboxylate <=> L-Proline. L-Proline + NAD+ <=> (S)-1-Pyrroline-5-carboxylate + NADH + H+ (R01248, EC 1.5.1.2). Catalysed by pyrroline-5-carboxylate reductase: BXT84_09150.
- L-Arginine => L-Ornithine. L-Arginine + H2O <=> L-Ornithine + Urea (R00551, EC 3.5.3.1). Catalysed by arginase: BXT84_02690.
- 4-Guanidinobutanamide => 4-Guanidinobutanoate. 4-Guanidinobutanamide + H2O <=> 4-Guanidinobutanoate + Ammonia (R03180, EC 3.5.1.4). Catalysed by amidase: BXT84_04710, BXT84_10625.
- 4-Aminobutyraldehyde => 4-Aminobutanoate. 4-Aminobutyraldehyde + NADP+ + H2O <=> 4-Aminobutanoate + NADPH + H+ (R01986, EC 1.2.1.3). Catalysed by aldehyde dehydrogenase (NAD+): BXT84_07630.
- 4-Aminobutyraldehyde => 4-Aminobutanoate. 4-Aminobutyraldehyde + NAD+ + H2O <=> 4-Aminobutanoate + NADH + H+ (R02549, EC 1.2.1.3). Catalysed by aldehyde dehydrogenase (NAD+): BXT84_07630.
- Putrescine => 4-Aminobutyraldehyde. Putrescine + 2-Oxoglutarate <=> 4-Aminobutyraldehyde + L-Glutamate (R01155, EC 2.6.1.82). Catalysed by putrescine aminotransferase: BXT84_06685, BXT84_15820.
- Creatinine <=> Creatine. Creatinine + H2O <=> Creatine (R01884, EC 3.5.2.10). Catalysed by creatinine amidohydrolase: BXT84_11215.
- Creatinine => N-Methylhydantoin. Creatinine + H2O <=> N-Methylhydantoin + Ammonia (R02922, EC 3.5.4.21). Catalysed by cytosine/creatinine deaminase: BXT84_04775.
- L-Glutamate 5-semialdehyde => L-Glutamate. L-Glutamate 5-semialdehyde + NAD+ + H2O <=> L-Glutamate + NADH + H+ (R00245, EC 1.2.1.88). Catalysed by 1-pyrroline-5-carboxylate dehydrogenase: BXT84_01230.
- (S)-1-Pyrroline-5-carboxylate => L-Glutamate. (S)-1-Pyrroline-5-carboxylate + NAD+ + 2 H2O <=> L-Glutamate + NADH + H+ (R00707, EC 1.2.1.88). Catalysed by 1-pyrroline-5-carboxylate dehydrogenase: BXT84_01230.
- L-1-Pyrroline-3-hydroxy-5-carboxylate => Hydroxyproline. Hydroxyproline + NAD+ <=> L-1-Pyrroline-3-hydroxy-5-carboxylate + NADH + H+ (R03291, EC 1.5.1.2). Catalysed by pyrroline-5-carboxylate reductase: BXT84_09150.
- L-1-Pyrroline-3-hydroxy-5-carboxylate => Hydroxyproline. Hydroxyproline + NADP+ <=> L-1-Pyrroline-3-hydroxy-5-carboxylate + NADPH + H+ (R03293, EC 1.5.1.2). Catalysed by pyrroline-5-carboxylate reductase: BXT84_09150.
- L-4-Hydroxyglutamate semialdehyde => L-erythro-4-Hydroxyglutamate. L-erythro-4-Hydroxyglutamate + NADH + H+ <=> L-4-Hydroxyglutamate semialdehyde + NAD+ + H2O (R05051, EC 1.2.1.88). Catalysed by 1-pyrroline-5-carboxylate dehydrogenase: BXT84_01230.
- L-erythro-4-Hydroxyglutamate => (4R)-4-Hydroxy-2-oxoglutarate. L-erythro-4-Hydroxyglutamate + 2-Oxoglutarate <=> (4R)-4-Hydroxy-2-oxoglutarate + L-Glutamate (R05052, EC 2.6.1.1). Catalysed by aspartate aminotransferase: BXT84_11220.
- L-erythro-4-Hydroxyglutamate => (4R)-4-Hydroxy-2-oxoglutarate. D-Aspartate + (4R)-4-Hydroxy-2-oxoglutarate <=> Oxaloacetate + L-erythro-4-Hydroxyglutamate (R05053, EC 2.6.1.21). Catalysed by D-alanine transaminase: BXT84_11175.
- L-1-Pyrroline-3-hydroxy-5-carboxylate => L-erythro-4-Hydroxyglutamate. L-1-Pyrroline-3-hydroxy-5-carboxylate + NAD+ + 2 H2O <=> L-erythro-4-Hydroxyglutamate + NADH + H+ (R04444, EC 1.2.1.88). Catalysed by 1-pyrroline-5-carboxylate dehydrogenase: BXT84_01230.
- L-1-Pyrroline-3-hydroxy-5-carboxylate => L-erythro-4-Hydroxyglutamate. L-1-Pyrroline-3-hydroxy-5-carboxylate + NADP+ + 2 H2O <=> L-erythro-4-Hydroxyglutamate + NADPH + H+ (R04445, EC 1.2.1.88). Catalysed by 1-pyrroline-5-carboxylate dehydrogenase: BXT84_01230.

The pathway described above: Arginine and proline metabolism - Sulfobacillus thermotolerans
KEGG pathway sthr00330
Class: Metabolism > Amino acid metabolism

Modules complete in this genome
- Polyamine biosynthesis, arginine => agmatine => putrescine => spermidine (M00133)
- Proline biosynthesis, glutamate => proline (M00015)
- Proline degradation, proline => glutamate (M00970)
